# Lipid metabolism > lipid degradation > phospholipase activities > phospholipase D activities > phospholipase D (PLD-beta/gamma)

Organism: Triticum aestivum
Source: MapMan bin assignment (PLAZA 5.0)

Genes assigned to this bin (9):
LOC123089555 LOC123108404 LOC123049481 TraesCS1D03G0484900 LOC123123880 LOC123100595 LOC123143052 LOC123182851 LOC123065510

Identifier: 5.7.2.4.2
Parent bin: Lipid metabolism > lipid degradation > phospholipase activities > phospholipase D activities
